# KMT2E
Organism: Macaca mulatta

Receptors in cell-cell communication lists:
1. NCR2: listed by ConnectomeDB2025; inferred from the human pair; PMID 23958951